Organism: Lonicera japonica
Source: MapMan bin assignment (PLAZA 5.0)

Genes assigned to this bin (3):
- Lj7C276T0
- Lj7C272T5
- Lj4A211T66

MapMan bin: Phytohormone action > ethylene > perception and signal transduction > receptor regulatory factor (RTE/RTH)
Identifier: 11.5.2.2
Parent bin: Phytohormone action > ethylene > perception and signal transduction
